Organism: Alicycliphilus denitrificans K601, genome GCF_000204645.1 (Betaproteobacteria); 6 of 8 orthologous groups of one pathway present.

- PlsC, 1-acyl-sn-glycerol-3-phosphate acyltransferase (COG0204; EC 2.3.1.51): ALIDE2_RS02985 (WP_013517531.1, 247 aa), ALIDE2_RS19305 (WP_013722953.1, 246 aa), ALIDE2_RS21280 (WP_013723097.1, 647 aa)
  a 1-acyl-sn-glycero-3-phosphate + an acyl-CoA = a 1,2-diacyl-sn-glycero-3-phosphate + CoA
- CdsA, CDP-diglyceride synthetase (COG0575; EC 2.7.7.41): ALIDE2_RS17185 (WP_013518344.1, 281 aa)
  a 1,2-diacyl-sn-glycero-3-phosphate + CTP + H(+) = a CDP-1,2-diacyl-sn-glycerol + diphosphate
- Cls, Phosphatidylserine/phosphatidylglycerophosphate/cardiolipin synthase (COG1502; EC 2.7.8.8): ALIDE2_RS04620 (WP_013517850.1, 409 aa), ALIDE2_RS05950 (WP_013721627.1, 536 aa), ALIDE2_RS10280 (WP_009238723.1, 476 aa), ALIDE2_RS17845 (WP_013722796.1, 520 aa), ALIDE2_RS19340 (WP_013520413.1, 467 aa), ALIDE2_RS23880 (WP_013723328.1, 205 aa)
  a CDP-1,2-diacyl-sn-glycerol + L-serine = a 1,2-diacyl-sn-glycero-3-phospho-L-serine + CMP + H(+)
- Psd, Phosphatidylserine decarboxylase (COG0688; EC 4.1.1.65): ALIDE2_RS09840 (WP_013518691.1, 291 aa)
  a 1,2-diacyl-sn-glycero-3-phospho-L-serine + H(+) = a 1,2-diacyl-sn-glycero-3-phosphoethanolamine + CO2
- PgsA, Phosphatidylglycerophosphate synthase (COG0558; EC 2.7.8.5): ALIDE2_RS08105 (WP_041700769.1, 189 aa)
  a CDP-1,2-diacyl-sn-glycerol + sn-glycerol 3-phosphate = a 1,2-diacyl-sn-glycero-3-phospho-(1'-sn-glycero-3'-phosphate) + CMP + H(+)
- PgpA, Phosphatidylglycerophosphatase A (COG1267; EC 3.1.3.27): ALIDE2_RS21915 (WP_013723180.1, 175 aa)
  a 1,2-diacyl-sn-glycero-3-phospho-(1'-sn-glycero-3'-phosphate) + H2O = a 1,2-diacyl-sn-glycero-3-phospho-(1'-sn-glycerol) + phosphate
Not found in this genome: PlsB (COG2937), PgpB (COG0671)

Pathway or system: Phospholipid biosynthesis.
